Tyrosine metabolism - Arthrobacter sunyaminii
KEGG pathway asun00350
Organism: Arthrobacter sunyaminii (Prokaryotes > Bacteria > Actinomycetota > Arthrobacter)
Projected from a reference pathway through KEGG orthologs, so not all of it need apply to this organism.
Class: Metabolism > Amino acid metabolism

[Homoprotocatechuate degradation, homoprotocatechuate => 2-oxohept-3-enedioate (module M00533, partly present)]
Step 1: 3,4-Dihydroxyphenylacetate <=> 2-Hydroxy-5-carboxymethylmuconate semialdehyde. Reaction R03303. No gene is listed for this step.
Step 2: 2-Hydroxy-5-carboxymethylmuconate semialdehyde <=> 5-Carboxymethyl-2-hydroxymuconate. 2-Hydroxy-5-carboxymethylmuconate semialdehyde + NAD+ + H2O <=> 5-Carboxymethyl-2-hydroxymuconate + NADH + H+ (R04418, EC 1.2.1.60). Catalysed by 5-carboxymethyl-2-hydroxymuconic-semialdehyde dehydrogenase: hpaE (KG104_08620).
Step 3: 5-Carboxymethyl-2-hydroxymuconate => 5-Carboxy-2-oxohept-3-enedioate. Reaction R04379. No gene is listed for this step.
Step 4: 5-Carboxy-2-oxohept-3-enedioate => 2-Hydroxyhepta-2,4-dienedioate. 5-Carboxy-2-oxohept-3-enedioate <=> 2-Hydroxyhepta-2,4-dienedioate + CO2 (R04380, EC 4.1.1.68). Catalysed by 5-oxopent-3-ene-1,2,5-tricarboxylate decarboxylase / 2-hydroxyhepta-2,4-diene-1,7-dioate isomerase: KG104_08610.
Step 5: 2-Hydroxyhepta-2,4-dienedioate <=> 2-Oxohept-3-enedioate. 2-Oxohept-3-enedioate <=> 2-Hydroxyhepta-2,4-dienedioate (R04134, EC 5.3.3.-). Catalysed by 5-oxopent-3-ene-1,2,5-tricarboxylate decarboxylase / 2-hydroxyhepta-2,4-diene-1,7-dioate isomerase: KG104_08610.

[Further reactions]
L-Tyrosine <=> 3-(4-Hydroxyphenyl)pyruvate. L-Tyrosine + 2-Oxoglutarate <=> 3-(4-Hydroxyphenyl)pyruvate + L-Glutamate (R00734, EC 2.6.1.1, 2.6.1.9). Catalysed by aspartate aminotransferase: KG104_14510; histidinol-phosphate aminotransferase: KG104_06280, hisC (KG104_15160), KG104_17340.
2,5-Dihydroxybenzoate => Maleylpyruvate. 2,5-Dihydroxybenzoate + Oxygen <=> Maleylpyruvate (R02656, EC 1.13.11.4). Catalysed by gentisate 1,2-dioxygenase: KG104_03515.
Maleylpyruvate <=> 3-Fumarylpyruvate (R03868, EC 5.2.1.4). Catalysed by maleylpyruvate isomerase: KG104_06460, KG104_08235.
2-Hydroxyhepta-2,4-dienedioate => 2,4-Dihydroxyhept-2-enedioate. 2-Hydroxyhepta-2,4-dienedioate + H2O <=> 2,4-Dihydroxyhept-2-enedioate (R06897, EC 4.2.1.-). Catalysed by 2-oxo-hept-3-ene-1,7-dioate hydratase: hpaH (KG104_08630).
2,4-Dihydroxyhept-2-enedioate => Succinate semialdehyde. Succinate semialdehyde + Pyruvate <=> 2,4-Dihydroxyhept-2-enedioate (R01647, EC 4.1.2.52). Catalysed by 4-hydroxy-2-oxoheptanedioate aldolase: KG104_08635.
Succinate semialdehyde => Succinate. Succinate semialdehyde + NAD+ + H2O <=> Succinate + NADH + H+ (R00713, EC 1.2.1.16). Catalysed by succinate-semialdehyde dehydrogenase / glutarate-semialdehyde dehydrogenase: KG104_04965, KG104_16520.
Succinate semialdehyde => Succinate. Succinate semialdehyde + NADP+ + H2O <=> Succinate + NADPH + H+ (R00714, EC 1.2.1.16, 1.2.1.79). Catalysed by succinate-semialdehyde dehydrogenase / glutarate-semialdehyde dehydrogenase: KG104_04965, KG104_16520.
2-Oxohept-3-enedioate => 2,4-Dihydroxyhept-2-enedioate. 2-Oxohept-3-enedioate + H2O <=> 2,4-Dihydroxyhept-2-enedioate (R04132, EC 4.2.1.-). Catalysed by 2-oxo-hept-3-ene-1,7-dioate hydratase: hpaH.
3,4-Dihydroxyphenylethyleneglycol <=> 3,4-Dihydroxymandelaldehyde. 3,4-Dihydroxyphenylethyleneglycol + NAD+ <=> 3,4-Dihydroxymandelaldehyde + NADH + H+ (R04880, EC 1.1.1.1). Catalysed by alcohol dehydrogenase: KG104_16885; alcohol dehydrogenase, propanol-preferring: KG104_08510, adhP (KG104_14925), KG104_16335, KG104_01900.
